Ca-dependent events

Organism: Drosophila melanogaster
Source: Reactome R-DME-111996

Inferred computationally, by protein orthology, from the curated human pathway; names of forms and residue numbers follow that pathway's proteins.

Parent pathway: PLC beta mediated events
Child pathways:
- CaM pathway

Evidence (PubMed): 17697045, 11162741, 18083096, 16076488

Genes (sub-pathways included) (31): ACXA, ACXB, ACXC, ACXD, ACXE, Ac13E, Ac3, Ac76E, Ac78C, CG12069, CG17528, CG31960, CG32301, CG32305, CG43373, Gprk1, Pde1c, Pka-C1, Pka-C2, Pka-R1, Pka-R2, Pkc53E, Pkcdelta, TpnC25D, TpnC4, TpnC41C, TpnC47D, TpnC73F, azot, inaC, rut